A KEGG organism pathway
Organism: Brassica oleracea (wild cabbage) (Eukaryotes > Plants > Eudicots > Mustard family)
Derived from the reference map by orthology, which does not show that the pathway is active here.

Genes
- 106301100: chlorophyll a-b binding protein 6, chloroplastic isoform X1 [K08907]
- 106312360: chlorophyll a-b binding protein 6, chloroplastic isoform X1 [K08907]
- 106301128: chlorophyll a-b binding protein, chloroplastic [K08908]
- 106307534: chlorophyll a-b binding protein, chloroplastic [K08908]
- 106310536: chlorophyll a-b binding protein, chloroplastic [K08908]
- 106342931: chlorophyll a-b binding protein, chloroplastic-like [K08908]
- 106313125: chlorophyll a-b binding protein 8, chloroplastic-like [K08909]
- 106319309: chlorophyll a-b binding protein 8, chloroplastic-like [K08909]
- 106342314: chlorophyll a-b binding protein 8, chloroplastic [K08909]
- 106335006: chlorophyll a-b binding protein 4, chloroplastic [K08910]
- 106307568: chlorophyll a-b binding protein P4, chloroplastic [K08911]
- 106294367: chlorophyll a-b binding protein 1, chloroplastic-like [K08912]
- 106305804: chlorophyll a-b binding protein 1, chloroplastic-like [K08912]
- 106334582: chlorophyll a-b binding protein 1, chloroplastic [K08912]
- 106334754: chlorophyll a-b binding protein 1, chloroplastic [K08912]
- 106341431: chlorophyll a-b binding protein 1, chloroplastic-like [K08912]
- 106341432: chlorophyll a-b binding protein 1, chloroplastic-like [K08912]
- 106341686: chlorophyll a-b binding protein 1, chloroplastic-like [K08912]
- 106305843: chlorophyll a-b binding protein 5, chloroplastic-like [K08913]
- 106319459: chlorophyll a-b binding protein 5, chloroplastic-like [K08913]
- 106326940: chlorophyll a-b binding protein 5, chloroplastic-like [K08913]
- 106336329: chlorophyll a-b binding protein 151, chloroplastic [K08913]
- 106318096: chlorophyll a-b binding protein 13, chloroplastic [K08914]
- 106327090: chlorophyll a-b binding protein 13, chloroplastic-like [K08914]
- 106294502: chlorophyll a-b binding protein CP29.2, chloroplastic [K08915]
- 106326932: chlorophyll a-b binding protein CP29.1, chloroplastic [K08915]
- 106342793: chlorophyll a-b binding protein CP29.3, chloroplastic [K08915]
- 106318895: chlorophyll a-b binding protein CP26, chloroplastic-like [K08916]
- 106327529: chlorophyll a-b binding protein CP26, chloroplastic-like [K08916]
- 106328597: chlorophyll a-b binding protein CP26, chloroplastic [K08916]
- 106337944: chlorophyll a-b binding protein CP26, chloroplastic-like [K08916]
- 106295025: chlorophyll a-b binding protein CP24 10B, chloroplastic [K08917]
- 106312769: chlorophyll a-b binding protein CP24, chloroplastic-like [K08917]
- 106324736: chlorophyll a-b binding protein of LHCII type 1 [K14172]

The pathway described above: Photosynthesis - antenna proteins - Brassica oleracea (wild cabbage)
KEGG pathway boe00196
Class: Metabolism > Energy metabolism
